# Phenylalanine, tyrosine and tryptophan biosynthesis - Actinomyces israelii
KEGG pathway air00400
Organism: Actinomyces israelii (Prokaryotes > Bacteria > Actinomycetota > Actinomyces)
The steps and any description are KEGG's general ones. This genome's genes are matched to them by orthology.
Class: Metabolism > Amino acid metabolism

## Shikimate pathway, phosphoenolpyruvate + erythrose-4P => chorismate (module M00022, complete in this genome)
Step 1: Phosphoenolpyruvate + D-Erythrose 4-phosphate => 2-Dehydro-3-deoxy-D-arabino-heptonate 7-phosphate. Phosphoenolpyruvate + D-Erythrose 4-phosphate + H2O <=> 2-Dehydro-3-deoxy-D-arabino-heptonate 7-phosphate + Orthophosphate (R01826, EC 2.5.1.54). Catalysed by 3-deoxy-7-phosphoheptulonate synthase: aroH (NCTC12972_00974).
Step 2: 2-Dehydro-3-deoxy-D-arabino-heptonate 7-phosphate => 3-Dehydroquinate. 2-Dehydro-3-deoxy-D-arabino-heptonate 7-phosphate <=> 3-Dehydroquinate + Orthophosphate (R03083, EC 4.2.3.4). Catalysed by shikimate kinase / 3-dehydroquinate synthase: aroB (NCTC12972_00793).
Step 3: 3-Dehydroquinate <=> 3-Dehydroshikimate. 3-Dehydroquinate <=> 3-Dehydroshikimate + H2O (R03084, EC 4.2.1.10). Catalysed by 3-dehydroquinate dehydratase I: aroD (NCTC12972_00034).
Step 4: 3-Dehydroshikimate <=> Shikimate. Shikimate + NADP+ <=> 3-Dehydroshikimate + NADPH + H+ (R02413, EC 1.1.1.25). Catalysed by shikimate dehydrogenase: sdhL (AIF0345_3115).
Step 5: Shikimate => Shikimate 3-phosphate. ATP + Shikimate <=> ADP + Shikimate 3-phosphate (R02412, EC 2.7.1.71). Catalysed by shikimate kinase: aroK (NCTC12972_00794); shikimate kinase / 3-dehydroquinate synthase: aroB.
Step 6: Shikimate 3-phosphate <=> 5-O-(1-Carboxyvinyl)-3-phosphoshikimate. Phosphoenolpyruvate + Shikimate 3-phosphate <=> Orthophosphate + 5-O-(1-Carboxyvinyl)-3-phosphoshikimate (R03460, EC 2.5.1.19). Catalysed by 3-phosphoshikimate 1-carboxyvinyltransferase: aroA (NCTC12972_00263).
Step 7: 5-O-(1-Carboxyvinyl)-3-phosphoshikimate => Chorismate. 5-O-(1-Carboxyvinyl)-3-phosphoshikimate <=> Chorismate + Orthophosphate (R01714, EC 4.2.3.5). Catalysed by chorismate synthase: aroC (NCTC12972_00792).

## Tryptophan biosynthesis, chorismate => tryptophan (module M00023, complete in this genome)
Step 1: Chorismate => Anthranilate. Chorismate + Ammonia <=> Anthranilate + Pyruvate + H2O (R00985, EC 4.1.3.27). Catalysed by anthranilate synthase component I: trpE (AIF0345_1440); anthranilate synthase component II: trpG (AIF0345_1439). Alternatively: Chorismate + L-Glutamine <=> Anthranilate + Pyruvate + L-Glutamate (R00986, EC 4.1.3.27). Catalysed by anthranilate synthase component I: trpE; anthranilate synthase component II: trpG.
Step 2: Anthranilate <=> N-(5-Phospho-D-ribosyl)anthranilate. Reaction R01073. No gene is listed for this step.
Step 3: N-(5-Phospho-D-ribosyl)anthranilate <=> 1-(2-Carboxyphenylamino)-1-deoxy-D-ribulose 5-phosphate (R03509, EC 5.3.1.24). Catalysed by phosphoribosyl isomerase A: priA_1 (NCTC12972_00638).
Step 4: 1-(2-Carboxyphenylamino)-1-deoxy-D-ribulose 5-phosphate <=> Indoleglycerol phosphate. 1-(2-Carboxyphenylamino)-1-deoxy-D-ribulose 5-phosphate <=> Indoleglycerol phosphate + CO2 + H2O (R03508, EC 4.1.1.48). Catalysed by indole-3-glycerol phosphate synthase: trpC (NCTC12972_00913).
Step 5: Indoleglycerol phosphate <=> L-Tryptophan. L-Serine + Indoleglycerol phosphate <=> L-Tryptophan + D-Glyceraldehyde 3-phosphate + H2O (R02722, EC 4.2.1.20). Catalysed by tryptophan synthase beta chain: trpB (NCTC12972_01111).

## Phenylalanine biosynthesis, chorismate => phenylpyruvate => phenylalanine (module M00024, partly present)
Step 1: Chorismate <=> Prephenate (R01715, EC 5.4.99.5). Catalysed by chorismate mutase: tyrA (NCTC12972_01210).
Step 2: Prephenate => Phenylpyruvate. Prephenate <=> Phenylpyruvate + H2O + CO2 (R01373, EC 4.2.1.51). Catalysed by prephenate dehydratase: pheA (NCTC12972_01857).
Step 3: Phenylpyruvate <=> L-Phenylalanine. L-Phenylalanine + 2-Oxoglutarate <=> Phenylpyruvate + L-Glutamate (R00694, EC 2.6.1.1, 2.6.1.9). Catalysed by aspartate aminotransferase: NCTC12972_01503; histidinol-phosphate aminotransferase: pat (NCTC12972_01867), hisC (NCTC12972_00633).

## Tyrosine biosynthesis, chorismate => HPP => tyrosine (module M00025, partly present)
Step 1: Chorismate <=> Prephenate. Reaction R01715 (tyrA), as in step 1 of module M00024.
Step 2: Prephenate <=> 3-(4-Hydroxyphenyl)pyruvate. Prephenate + NAD+ <=> 3-(4-Hydroxyphenyl)pyruvate + CO2 + NADH + H+ (R01728, EC 1.3.1.12). Catalysed by prephenate dehydrogenase: tyrC (NCTC12972_00870).
Step 3: 3-(4-Hydroxyphenyl)pyruvate <=> L-Tyrosine. L-Tyrosine + 2-Oxoglutarate <=> 3-(4-Hydroxyphenyl)pyruvate + L-Glutamate (R00734, EC 2.6.1.1, 2.6.1.9). Catalysed by aspartate aminotransferase: NCTC12972_01503; histidinol-phosphate aminotransferase: pat, hisC.

## Further reactions
L-Arogenate => L-Phenylalanine. L-Arogenate <=> L-Phenylalanine + H2O + CO2 (R00691, EC 4.2.1.51). Catalysed by prephenate dehydratase: pheA.
Indoleglycerol phosphate <=> Indole. Indoleglycerol phosphate <=> Indole + D-Glyceraldehyde 3-phosphate (R02340, EC 4.2.1.20). Catalysed by tryptophan synthase beta chain: trpB.
Indole => L-Tryptophan. L-Serine + Indole <=> L-Tryptophan + H2O (R00674, EC 4.2.1.20). Catalysed by tryptophan synthase beta chain: trpB.

## Modules complete in this genome
Shikimate pathway, phosphoenolpyruvate + erythrose-4P => chorismate (M00022)
Tryptophan biosynthesis, chorismate => tryptophan (M00023)
